Organism: Urbifossiella limnaea. Proteins placed by automatic annotation (unreviewed entries).

Sub-pathway: pyridoxine 5'-phosphate from D-erythrose 4-phosphate
Step 4 of 5: 4-hydroxythreonine-4-phosphate dehydrogenase (EC 1.1.1.262). Genes: pdxA (ETAA1_31780, A0A517XUN2)
  4-(phosphooxy)-L-threonine + NAD(+) = 3-amino-2-oxopropyl phosphate + CO2 + NADH [RHEA:32275]
Step 5 of 5: pyridoxine 5'-phosphate synthase (EC 2.6.99.2). Genes: pdxJ (ETAA1_30230, A0A517XU75)
  3-amino-2-oxopropyl phosphate + 1-deoxy-D-xylulose 5-phosphate = pyridoxine 5'-phosphate + phosphate + 2 H2O + H(+) [RHEA:15265]

Pathway: pyridoxine 5'-phosphate biosynthesis (cofactor biosynthesis) in Urbifossiella limnaea.
